L-phenylalanine biosynthesis in Thermodesulfobium acidiphilum

Class: Amino-acid biosynthesis. Proteins placed by automatic annotation (unreviewed entries).

Sub-pathway: phenylpyruvate from prephenate
Step 1 of 1: prephenate dehydratase (EC 4.2.1.51). Genes: pheA (TDSAC_1615, A0A2R4W299)
  prephenate + H(+) = 3-phenylpyruvate + CO2 + H2O [RHEA:21648]
